External stimuli response > symbiont > arbuscule branching
Lolium perenne, MapMan bin assignment (PLAZA 5.0)

Identifier: 26.10.2
Parent bin: External stimuli response > symbiont
Child terms with annotated genes: External stimuli response > symbiont > arbuscule branching > GRAS transcription factor (RAM1) (1); External stimuli response > symbiont > arbuscule branching > RAM1-dependent transcription factor (WRI5) (1); External stimuli response > symbiont > arbuscule branching > transcription factor (RAD1) (2)

External stimuli response > symbiont > arbuscule branching > GRAS transcription factor (RAM1) (1):
V3.Lp_chr6_0G4652

External stimuli response > symbiont > arbuscule branching > RAM1-dependent transcription factor (WRI5) (1):
- V3.Lp_chr1_0G15634

External stimuli response > symbiont > arbuscule branching > transcription factor (RAD1) (2):
- V3.Lp_chr6_0G4652
- V3.Lp_chr3_0G21988
